# Folate biosynthesis - Microbacterium sp. No. 7
KEGG pathway mio00790
Organism: Microbacterium sp. No. 7 (Prokaryotes > Bacteria > Actinomycetota > Microbacterium)
Genes are placed on KEGG's reference pathway by orthology. The organism may not use every step.
Class: Metabolism > Metabolism of cofactors and vitamins

Tetrahydrofolate biosynthesis, GTP => THF (module M00126, partly present):
(1) GTP => Formamidopyrimidine nucleoside triphosphate. GTP + H2O <=> Formamidopyrimidine nucleoside triphosphate (R00428, EC 3.5.4.16). Catalysed by GTP cyclohydrolase IA: AOA12_19805.
(2) Formamidopyrimidine nucleoside triphosphate => 2,5-Diaminopyrimidine nucleoside triphosphate. Formamidopyrimidine nucleoside triphosphate + H2O <=> 2,5-Diaminopyrimidine nucleoside triphosphate + Formate (R05046, EC 3.5.4.16). Catalysed by GTP cyclohydrolase IA: AOA12_19805.
(3) 2,5-Diaminopyrimidine nucleoside triphosphate <=> 2,5-Diamino-6-(5'-triphosphoryl-3',4'-trihydroxy-2'-oxopentyl)-amino-4-oxopyrimidine (R05048, EC 3.5.4.16). Catalysed by GTP cyclohydrolase IA: AOA12_19805.
(4) 2,5-Diamino-6-(5'-triphosphoryl-3',4'-trihydroxy-2'-oxopentyl)-amino-4-oxopyrimidine => 7,8-Dihydroneopterin 3'-triphosphate. 7,8-Dihydroneopterin 3'-triphosphate + H2O <=> 2,5-Diamino-6-(5'-triphosphoryl-3',4'-trihydroxy-2'-oxopentyl)-amino-4-oxopyrimidine (R04639, EC 3.5.4.16). Catalysed by GTP cyclohydrolase IA: AOA12_19805.
(5) 7,8-Dihydroneopterin 3'-triphosphate => Dihydroneopterin phosphate. Reaction R04638. No gene is listed for this step.
(6) Dihydroneopterin phosphate => 7,8-Dihydroneopterin. Reaction R04621. No gene is listed for this step.
(7) 7,8-Dihydroneopterin => 6-(Hydroxymethyl)-7,8-dihydropterin. 7,8-Dihydroneopterin <=> Glycolaldehyde + 6-(Hydroxymethyl)-7,8-dihydropterin (R03504, EC 4.1.2.25). Catalysed by 7,8-dihydroneopterin aldolase/epimerase/oxygenase: AOA12_19785.
(8) 6-(Hydroxymethyl)-7,8-dihydropterin => 6-Hydroxymethyl-7,8-dihydropterin diphosphate. Reaction R03503. No gene is listed for this step.
(9) From the product of step 7: 6-(Hydroxymethyl)-7,8-dihydropterin => Dihydropteroate. 6-(Hydroxymethyl)-7,8-dihydropterin + 4-Aminobenzoate <=> Dihydropteroate + H2O (R03066, EC 2.5.1.15). Catalysed by dihydropteroate synthase: AOA12_19800.
(10) From the product of step 8: 6-Hydroxymethyl-7,8-dihydropterin diphosphate => Dihydropteroate. 6-Hydroxymethyl-7,8-dihydropterin diphosphate + 4-Aminobenzoate <=> Diphosphate + Dihydropteroate (R03067, EC 2.5.1.15). Catalysed by dihydropteroate synthase: AOA12_19800.
(11) Dihydropteroate => Dihydrofolate. ATP + Dihydropteroate + L-Glutamate <=> ADP + Orthophosphate + Dihydrofolate (R02237, EC 6.3.2.12, 6.3.2.17). Catalysed by dihydrofolate synthase / folylpolyglutamate synthase: AOA12_12435.
(12) Dihydrofolate <=> Tetrahydrofolate. Tetrahydrofolate + NAD+ <=> Dihydrofolate + NADH + H+ (R00936, EC 1.5.1.3). Catalysed by dihydrofolate reductase: AOA12_14535. Alternatively: Tetrahydrofolate + NADP+ <=> Dihydrofolate + NADPH + H+ (R00939, EC 1.5.1.3). Catalysed by dihydrofolate reductase: AOA12_14535.

Molybdenum cofactor biosynthesis, GTP => molybdenum cofactor (module M00880, partly present):
(1) GTP => (8S)-3',8-Cyclo-7,8-dihydroguanosine 5'-triphosphate. GTP + S-Adenosyl-L-methionine + Reduced acceptor <=> (8S)-3',8-Cyclo-7,8-dihydroguanosine 5'-triphosphate + 5'-Deoxyadenosine + L-Methionine + Acceptor (R09394, EC 4.1.99.22). Catalysed by GTP 3',8-cyclase: AOA12_19040.
(2) (8S)-3',8-Cyclo-7,8-dihydroguanosine 5'-triphosphate => Precursor Z. (8S)-3',8-Cyclo-7,8-dihydroguanosine 5'-triphosphate + H2O <=> Precursor Z + Diphosphate (R11372, EC 4.6.1.17). Catalysed by cyclic pyranopterin monophosphate synthase: AOA12_21030.
(3) Precursor Z => Molybdopterin. Precursor Z + 2 Thiocarboxy-[sulfur-carrier protein] <=> Molybdopterin + 2 Sulfur-carrier protein (R09395, EC 2.8.1.12). Catalysed by molybdopterin synthase catalytic subunit: AOA12_21010.
(4) Molybdopterin => Adenylated molybdopterin. Reaction R09726. No gene is listed for this step.
(5) Adenylated molybdopterin => Molybdoenzyme molybdenum cofactor. Adenylated molybdopterin + Molybdate <=> Molybdoenzyme molybdenum cofactor + AMP + H2O (R09735, EC 2.10.1.1). Catalysed by molybdopterin molybdotransferase: AOA12_21035.

Further reactions:
GTP => 2,5-Diamino-6-(5-phospho-D-ribosylamino)pyrimidin-4(3H)-one. GTP + 4 H2O <=> Formate + 2,5-Diamino-6-(5-phospho-D-ribosylamino)pyrimidin-4(3H)-one + 2 Orthophosphate (R00425, EC 3.5.4.25). Catalysed by 3,4-dihydroxy 2-butanone 4-phosphate synthase / GTP cyclohydrolase II: AOA12_05125.
7,8-Dihydroneopterin => 7,8-Dihydroxanthopterin. 7,8-Dihydroneopterin + Oxygen <=> 7,8-Dihydroxanthopterin + Formate + Glycolaldehyde (R11037, EC 1.13.11.81). Catalysed by 7,8-dihydroneopterin aldolase/epimerase/oxygenase: AOA12_19785.
7,8-Dihydroneopterin <=> 7,8-Dihydromonapterin (R11073, EC 5.1.99.8). Catalysed by 7,8-dihydroneopterin aldolase/epimerase/oxygenase: AOA12_19785.
Dihydrofolate <=> Folate. Dihydrofolate + NAD+ <=> Folate + NADH + H+ (R02235, EC 1.5.1.3). Catalysed by dihydrofolate reductase: AOA12_14535.
Folate => Tetrahydrofolate. Tetrahydrofolate + 2 NAD+ <=> Folate + 2 NADH + 2 H+ (R00937, EC 1.5.1.3). Catalysed by dihydrofolate reductase: AOA12_14535.
Tetrahydrofolate <=> THF-L-glutamate. ATP + Tetrahydrofolate + L-Glutamate <=> ADP + Orthophosphate + THF-L-glutamate (R00942, EC 6.3.2.17). Catalysed by dihydrofolate synthase / folylpolyglutamate synthase: AOA12_12435.
Folate => Tetrahydrofolate. Tetrahydrofolate + 2 NADP+ <=> Folate + 2 NADPH + 2 H+ (R00940, EC 1.5.1.3). Catalysed by dihydrofolate reductase: AOA12_14535.
Dihydrofolate <=> Folate. Dihydrofolate + NADP+ <=> Folate + NADPH + H+ (R02236, EC 1.5.1.3). Catalysed by dihydrofolate reductase: AOA12_14535.
7,8-Dihydrobiopterin => Tetrahydrobiopterin. Tetrahydrobiopterin + NADP+ <=> 7,8-Dihydrobiopterin + NADPH + H+ (R11765, EC 1.5.1.3). Catalysed by dihydrofolate reductase: AOA12_14535.
Chorismate => 4-Amino-4-deoxychorismate. Chorismate + L-Glutamine <=> 4-Amino-4-deoxychorismate + L-Glutamate (R01716, EC 2.6.1.85). Catalysed by para-aminobenzoate synthetase component II: AOA12_00490; para-aminobenzoate synthetase component I: AOA12_11685.
4-Amino-4-deoxychorismate => 4-Aminobenzoate. 4-Amino-4-deoxychorismate <=> 4-Aminobenzoate + Pyruvate (R05553, EC 4.1.3.38). Catalysed by 4-amino-4-deoxychorismate lyase: AOA12_06730.
THF-polyglutamate <=> THF-polyglutamate. ATP + THF-polyglutamate(n) + L-Glutamate <=> ADP + Orthophosphate + THF-polyglutamate(n+1) (R04241, EC 6.3.2.17). Catalysed by dihydrofolate synthase / folylpolyglutamate synthase: AOA12_12435.
